Protein lipoylation via endogenous pathway in Roseobacter denitrificans OCh 114

Class: Protein modification. Proteins placed by automatic annotation (unreviewed entries).

Sub-pathway: protein N(6)-(lipoyl)lysine from octanoyl-[acyl-carrier-protein]
Step 1 of 2: lipoyl(octanoyl) transferase (EC 2.3.1.181). Genes: lipB (RD1_1970, Q168L5)
  octanoyl-[ACP] + L-lysyl-[protein] = N(6)-octanoyl-L-lysyl-[protein] + holo-[ACP] + H(+) [RHEA:17665]
Step 2 of 2: lipoyl synthase (EC 2.8.1.8). Genes: lipA (RD1_2773, Q165N9)
  [[Fe-S] cluster scaffold protein carrying a second [4Fe-4S](2+) cluster] + N(6)-octanoyl-L-lysyl-[protein] + 2 oxidized [2Fe-2S]-[ferredoxin] + 2 S-adenosyl-L-methionine + 4 H(+) = [[Fe-S] cluster scaffold protein] + N(6)-[(R)-dihydrolipoyl]-L-lysyl-[protein] + 4 Fe(3+) + 2 hydrogen sulfide + 2 5'-deoxyadenosine + 2 L-methionine + 2 reduced [2Fe-2S]-[ferredoxin] [RHEA:16585]
